EMBL GEMs Rhizobium gallicum bv gallicum R602: Glycerophospholipid metabolism
Organism: Rhizobium gallicum bv gallicum R602
144 reactions and 23 genes.
The model file names no subsystems; reactions are grouped by the subsystem or pathway that their identifiers have in BiGG, VMH, KEGG or MetaCyc, so a group may be only a fragment of its pathway.

1. Acyl-(acyl carrier protein):phosphate acyltransferase (C12:0)
   Dodecanoyl-ACP (n-C12:0ACP) + H+ + Phosphate → Acyl carrier protein + Dodecanoly-phosphate (n-C12:0)  (cytosol)
   Genes: WP_039844515.1 or (WP_022714691.1 and WP_039844515.1)

2. Acyl-phosphate:glycerol-3-phosphate acyltransferase (C12:0)
   Dodecanoly-phosphate (n-C12:0) + Glycerol 3-phosphate → 1-dodecanoyl-sn-glycerol 3-phosphate + H+ + Phosphate  (cytosol)
   Genes: WP_039844590.1

3. 1-tetradecanoyl-sn-glycerol 3-phosphate O-acyltransferase (n-C12:0), EC 2.3.1.51
   1-dodecanoyl-sn-glycerol 3-phosphate + Dodecanoyl-ACP (n-C12:0ACP) → Acyl carrier protein + 1,2-didodecanoyl-sn-glycerol 3-phosphate  (cytosol)
   Genes: WP_040116753.1

4. CDP-diacylglycerol synthetase (n-C12:0), EC 2.7.7.41
   CTP + H+ + 1,2-didodecanoyl-sn-glycerol 3-phosphate → CDP-1,2-didodecanoylglycerol + Diphosphate  (cytosol)
   Genes: WP_040116377.1

5. Phosphatidylglycerol synthase (n-C12:0), EC 2.7.8.5
   CDP-1,2-didodecanoylglycerol + Glycerol 3-phosphate → CMP + H+ + Phosphatidylglycerophosphate (didodecanoyl, n-C12:0)  (cytosol)
   Genes: WP_039844474.1

6. Phosphatidylserine syntase (n-C12:0), EC 2.7.8.8
   CDP-1,2-didodecanoylglycerol + L-Serine → CMP + H+ + Phosphatidylserine (didodecanoyl, n-C12:0)  (cytosol)

7. Phosphatidylserine decarboxylase (n-C12:0), EC 4.1.1.65
   H+ + Phosphatidylserine (didodecanoyl, n-C12:0) → CO2 + Phosphatidylethanolamine (didodecanoyl, n-C12:0)  (cytosol)
   Genes: WP_022714662.1

8. Acylphosphatase (C12:0)
   Dodecanoly-phosphate (n-C12:0) + H2O → Dodecanoate (n-C12:0) + 2 H+ + Phosphate  (cytosol)
   Genes: WP_040116035.1

9. 2-acyl-glycerophospho-ethanolamine acyltransferase (n-C12:0)
   2-Acyl-sn-glycero-3-phosphoethanolamine (n-C12:0) + ATP + Dodecanoate (n-C12:0) → AMP + Phosphatidylethanolamine (didodecanoyl, n-C12:0) + Diphosphate  (cytosol)
   Genes: WP_040114900.1 or WP_040116753.1

10. 2-acyl-glycerophospho-glycerol acyltransferase (n-C12:0)
   2-Acyl-sn-glycero-3-phosphoglycerol (n-C12:0) + ATP + Dodecanoate (n-C12:0) → AMP + Phosphatidylglycerol (didodecanoyl, n-C12:0) + Diphosphate  (cytosol)
   Genes: WP_040114900.1 or WP_040116753.1

11. Acyl-(acyl carrier protein):phosphate acyltransferase (C14:0)
   H+ + Myristoyl-ACP (n-C14:0ACP) + Phosphate → Acyl carrier protein + Tetradecanoyl-phosphate (n-C14:0)  (cytosol)
   Genes: WP_039844515.1 or (WP_022714691.1 and WP_039844515.1)

12. Acyl-phosphate:glycerol-3-phosphate acyltransferase (C14:0)
   Glycerol 3-phosphate + Tetradecanoyl-phosphate (n-C14:0) → 1-tetradecanoyl-sn-glycerol 3-phosphate + H+ + Phosphate  (cytosol)
   Genes: WP_039844590.1

13. 1-tetradecanoyl-sn-glycerol 3-phosphate O-acyltransferase (n-C14:0), EC 2.3.1.51
   1-tetradecanoyl-sn-glycerol 3-phosphate + Myristoyl-ACP (n-C14:0ACP) → Acyl carrier protein + 1,2-ditetradecanoyl-sn-glycerol 3-phosphate  (cytosol)
   Genes: WP_040116753.1

14. CDP-diacylglycerol synthetase (n-C14:0), EC 2.7.7.41
   CTP + H+ + 1,2-ditetradecanoyl-sn-glycerol 3-phosphate → CDP-1,2-ditetradecanoylglycerol + Diphosphate  (cytosol)
   Genes: WP_040116377.1

15. Phosphatidylglycerol synthase (n-C14:0)
   CDP-1,2-ditetradecanoylglycerol + Glycerol 3-phosphate → CMP + H+ + Phosphatidylglycerophosphate (ditetradecanoyl, n-C14:0)  (cytosol)
   Genes: WP_039844474.1

16. Phosphatidylserine syntase (n-C14:0)
   CDP-1,2-ditetradecanoylglycerol + L-Serine → CMP + H+ + Phosphatidylserine (ditetradecanoyl, n-C14:0)  (cytosol)

17. Phosphatidylserine decarboxylase (n-C14:0)
   H+ + Phosphatidylserine (ditetradecanoyl, n-C14:0) → CO2 + Phosphatidylethanolamine (ditetradecanoyl, n-C14:0)  (cytosol)
   Genes: WP_022714662.1

18. Acylphosphatase (C14:0)
   H2O + Tetradecanoyl-phosphate (n-C14:0) → 2 H+ + Phosphate + Tetradecanoate (n-C14:0)  (cytosol)
   Genes: WP_040116035.1

19. 2-acyl-glycerophospho-ethanolamine acyltransferase (n-C14:0)
   2-Acyl-sn-glycero-3-phosphoethanolamine (n-C14:0) + ATP + Tetradecanoate (n-C14:0) → AMP + Phosphatidylethanolamine (ditetradecanoyl, n-C14:0) + Diphosphate  (cytosol)
   Genes: WP_040114900.1 or WP_040116753.1

20. 2-acyl-glycerophospho-glycerol acyltransferase (n-C14:0)
   2-Acyl-sn-glycero-3-phosphoglycerol (n-C14:0) + ATP + Tetradecanoate (n-C14:0) → AMP + Phosphatidylglycerol (ditetradecanoyl, n-C14:0) + Diphosphate  (cytosol)
   Genes: WP_040114900.1 or WP_040116753.1

21. Acyl-(acyl carrier protein):phosphate acyltransferase (C14:1)
   H+ + Phosphate + Cis-tetradec-7-enoyl-[acyl-carrier protein] (n-C14:1) → Acyl carrier protein + Tetradecanoyl-phosphate (n-C14:1)  (cytosol)
   Genes: WP_039844515.1 or (WP_022714691.1 and WP_039844515.1)

22. Acyl-phosphate:glycerol-3-phosphate acyltransferase (C14:1)
   Glycerol 3-phosphate + Tetradecanoyl-phosphate (n-C14:1) → 1-tetradec-7-enoyl-sn-glycerol 3-phosphate + H+ + Phosphate  (cytosol)
   Genes: WP_039844590.1

23. 1-tetradec-7-enoyl-sn-glycerol 3-phosphate O-acyltransferase (n-C14:1), EC 2.3.1.51
   1-tetradec-7-enoyl-sn-glycerol 3-phosphate + Cis-tetradec-7-enoyl-[acyl-carrier protein] (n-C14:1) → Acyl carrier protein + 1,2-ditetradec-7-enoyl-sn-glycerol 3-phosphate  (cytosol)
   Genes: WP_040116753.1

24. CDP-diacylglycerol synthetase (n-C14:1), EC 2.7.7.41
   CTP + H+ + 1,2-ditetradec-7-enoyl-sn-glycerol 3-phosphate → CDP-1,2-ditetradec-7-enoylglycerol + Diphosphate  (cytosol)
   Genes: WP_040116377.1

25. Phosphatidylglycerol synthase (n-C14:1)
   CDP-1,2-ditetradec-7-enoylglycerol + Glycerol 3-phosphate → CMP + H+ + Phosphatidylglycerophosphate (ditetradec-7-enoyl, n-C14:1)  (cytosol)
   Genes: WP_039844474.1

26. Phosphatidylserine syntase (n-C14:1)
   CDP-1,2-ditetradec-7-enoylglycerol + L-Serine → CMP + H+ + Phosphatidylserine (ditetradec-7-enoyl, n-C14:1)  (cytosol)

27. Phosphatidylserine decarboxylase (n-C14:1)
   H+ + Phosphatidylserine (ditetradec-7-enoyl, n-C14:1) → CO2 + Phosphatidylethanolamine (ditetradec-7-enoyl, n-C14:1)  (cytosol)
   Genes: WP_022714662.1

28. Acylphosphatase (C14:1)
   H2O + Tetradecanoyl-phosphate (n-C14:1) → 2 H+ + Phosphate + Tetradecenoate (n-C14:1)  (cytosol)
   Genes: WP_040116035.1

29. 2-acyl-glycerophospho-ethanolamine acyltransferase (n-C14:1)
   2-Acyl-sn-glycero-3-phosphoethanolamine (n-C14:1) + ATP + Tetradecenoate (n-C14:1) → AMP + Phosphatidylethanolamine (ditetradec-7-enoyl, n-C14:1) + Diphosphate  (cytosol)
   Genes: WP_040114900.1 or WP_040116753.1

30. 2-acyl-glycerophospho-glycerol acyltransferase (n-C14:1)
   2-Acyl-sn-glycero-3-phosphoglycerol (n-C14:1) + ATP + Tetradecenoate (n-C14:1) → AMP + Phosphatidylglycerol (ditetradec-7-enoyl, n-C14:1) + Diphosphate  (cytosol)
   Genes: WP_040114900.1 or WP_040116753.1

31. Acyl-(acyl carrier protein):phosphate acyltransferase (C16:0)
   H+ + Palmitoyl-ACP (n-C16:0ACP) + Phosphate → Acyl carrier protein + Hexadecanoyl-phosphate (n-C16:0)  (cytosol)
   Genes: WP_039844515.1 or (WP_022714691.1 and WP_039844515.1)

32. Acyl-phosphate:glycerol-3-phosphate acyltransferase (C16:0)
   Glycerol 3-phosphate + Hexadecanoyl-phosphate (n-C16:0) → 1-hexadecanoyl-sn-glycerol 3-phosphate + H+ + Phosphate  (cytosol)
   Genes: WP_039844590.1

33. 1-hexadecanoyl-sn-glycerol 3-phosphate O-acyltransferase (n-C16:0), EC 2.3.1.51
   1-hexadecanoyl-sn-glycerol 3-phosphate + Palmitoyl-ACP (n-C16:0ACP) → Acyl carrier protein + 1,2-dihexadecanoyl-sn-glycerol 3-phosphate  (cytosol)
   Genes: WP_039846289.1 or WP_040116753.1

34. CDP-diacylglycerol synthetase (n-C16:0), EC 2.7.7.41
   CTP + H+ + 1,2-dihexadecanoyl-sn-glycerol 3-phosphate → CDP-1,2-dihexadecanoylglycerol + Diphosphate  (cytosol)
   Genes: WP_040116377.1

35. Phosphatidylglycerol synthase (n-C16:0), EC 2.7.8.5
   CDP-1,2-dihexadecanoylglycerol + Glycerol 3-phosphate → CMP + H+ + Phosphatidylglycerophosphate (dihexadecanoyl, n-C16:0)  (cytosol)
   Genes: WP_039844474.1

36. Phosphatidylserine syntase (n-C16:0), EC 2.7.8.8
   CDP-1,2-dihexadecanoylglycerol + L-Serine → CMP + H+ + Phosphatidylserine (dihexadecanoyl, n-C16:0)  (cytosol)
   Genes: WP_039844432.1

37. Phosphatidylserine decarboxylase (n-C16:0), EC 4.1.1.65
   H+ + Phosphatidylserine (dihexadecanoyl, n-C16:0) → CO2 + Phosphatidylethanolamine (dihexadecanoyl, n-C16:0)  (cytosol)
   Genes: WP_022714662.1

38. Acylphosphatase (C16:0)
   H2O + Hexadecanoyl-phosphate (n-C16:0) → 2 H+ + Hexadecanoate (n-C16:0) + Phosphate  (cytosol)
   Genes: WP_040116035.1

39. 2-acyl-glycerophospho-ethanolamine acyltransferase (n-C16:0), EC 2.3.1.40
   2-Acyl-sn-glycero-3-phosphoethanolamine (n-C16:0) + ATP + Hexadecanoate (n-C16:0) → AMP + Phosphatidylethanolamine (dihexadecanoyl, n-C16:0) + Diphosphate  (cytosol)
   Genes: WP_040114900.1 or WP_040116753.1

40. 2-acyl-glycerophospho-glycerol acyltransferase (n-C16:0)
   2-Acyl-sn-glycero-3-phosphoglycerol (n-C16:0) + ATP + Hexadecanoate (n-C16:0) → AMP + Phosphatidylglycerol (dihexadecanoyl, n-C16:0) + Diphosphate  (cytosol)
   Genes: WP_040114900.1 or WP_040116753.1

41. Acyl-(acyl carrier protein):phosphate acyltransferase (C16:1)
   H+ + Cis-hexadec-9-enoyl-[acyl-carrier protein] (n-C16:1) + Phosphate → Acyl carrier protein + Hexadecanoyl-phosphate (n-C16:1)  (cytosol)
   Genes: WP_039844515.1 or (WP_022714691.1 and WP_039844515.1)

42. Acyl-phosphate:glycerol-3-phosphate acyltransferase (C16:1)
   Glycerol 3-phosphate + Hexadecanoyl-phosphate (n-C16:1) → 1-hexadec-9-enoyl-sn-glycerol 3-phosphate + H+ + Phosphate  (cytosol)
   Genes: WP_039844590.1

43. 1-hexadec-7-enoyl-sn-glycerol 3-phosphate O-acyltransferase (n-C16:1), EC 2.3.1.51
   1-hexadec-9-enoyl-sn-glycerol 3-phosphate + Cis-hexadec-9-enoyl-[acyl-carrier protein] (n-C16:1) → Acyl carrier protein + 1,2-dihexadec-9-enoyl-sn-glycerol 3-phosphate  (cytosol)
   Genes: WP_040116753.1

44. CDP-diacylglycerol synthetase (n-C16:1), EC 2.7.7.41
   CTP + H+ + 1,2-dihexadec-9-enoyl-sn-glycerol 3-phosphate → CDP-1,2-dihexadec-9-enoylglycerol + Diphosphate  (cytosol)
   Genes: WP_040116377.1

45. Phosphatidylglycerol synthase (n-C16:1), EC 2.7.8.5
   CDP-1,2-dihexadec-9-enoylglycerol + Glycerol 3-phosphate → CMP + H+ + Phosphatidylglycerophosphate (dihexadec-9-enoyl, n-C16:1)  (cytosol)
   Genes: WP_039844474.1

46. Phosphatidylserine syntase (n-C16:1), EC 2.7.8.8
   CDP-1,2-dihexadec-9-enoylglycerol + L-Serine → CMP + H+ + Phosphatidylserine (dihexadec-9-enoyl, n-C16:1)  (cytosol)

47. Phosphatidylserine decarboxylase (n-C16:1), EC 4.1.1.65
   H+ + Phosphatidylserine (dihexadec-9-enoyl, n-C16:1) → CO2 + Phosphatidylethanolamine (dihexadec-9enoyl, n-C16:1)  (cytosol)
   Genes: WP_022714662.1

48. Acylphosphatase (C16:1)
   H2O + Hexadecanoyl-phosphate (n-C16:1) → 2 H+ + Hexadecenoate (n-C16:1) + Phosphate  (cytosol)
   Genes: WP_040116035.1

49. 2-acyl-glycerophospho-ethanolamine acyltransferase (n-C16:1)
   2-Acyl-sn-glycero-3-phosphoethanolamine (n-C16:1) + ATP + Hexadecenoate (n-C16:1) → AMP + Phosphatidylethanolamine (dihexadec-9enoyl, n-C16:1) + Diphosphate  (cytosol)
   Genes: WP_040114900.1 or WP_040116753.1

50. 2-acyl-glycerophospho-glycerol acyltransferase (n-C16:1)
   2-Acyl-sn-glycero-3-phosphoglycerol (n-C16:1) + ATP + Hexadecenoate (n-C16:1) → AMP + Phosphatidylglycerol (dihexadec-9-enoyl, n-C16:1) + Diphosphate  (cytosol)
   Genes: WP_040114900.1 or WP_040116753.1

51. Acyl-(acyl carrier protein):phosphate acyltransferase (C18:0)
   H+ + Octadecanoyl-ACP (n-C18:0ACP) + Phosphate → Acyl carrier protein + Octadecanoyl-phosphate (n-C18:0)  (cytosol)
   Genes: WP_039844515.1 or (WP_022714691.1 and WP_039844515.1)

52. Acyl-phosphate:glycerol-3-phosphate acyltransferase (C18:0)
   Glycerol 3-phosphate + Octadecanoyl-phosphate (n-C18:0) → 1-octadecanoyl-sn-glycerol 3-phosphate + H+ + Phosphate  (cytosol)
   Genes: WP_039844590.1

53. 1-octadecanoyl-sn-glycerol 3-phosphate O-acyltransferase (n-C18:0), EC 2.3.1.51
   1-octadecanoyl-sn-glycerol 3-phosphate + Octadecanoyl-ACP (n-C18:0ACP) → Acyl carrier protein + 1,2-dioctadecanoyl-sn-glycerol 3-phosphate  (cytosol)
   Genes: WP_040116753.1

54. CDP-diacylglycerol synthetase (n-C18:0), EC 2.7.7.41
   CTP + H+ + 1,2-dioctadecanoyl-sn-glycerol 3-phosphate → CDP-1,2-dioctadecanoylglycerol + Diphosphate  (cytosol)
   Genes: WP_040116377.1

55. Phosphatidylglycerol synthase (n-C18:0), EC 2.7.8.5
   CDP-1,2-dioctadecanoylglycerol + Glycerol 3-phosphate → CMP + H+ + Phosphatidylglycerophosphate (dioctadecanoyl, n-C18:0)  (cytosol)
   Genes: WP_039844474.1

56. Phosphatidylserine syntase (n-C18:0), EC 2.7.8.8
   CDP-1,2-dioctadecanoylglycerol + L-Serine → CMP + H+ + Phosphatidylserine (dioctadecanoyl, n-C18:0)  (cytosol)
   Genes: WP_039844432.1

57. Phosphatidylserine decarboxylase (n-C18:0), EC 4.1.1.65
   H+ + Phosphatidylserine (dioctadecanoyl, n-C18:0) → CO2 + Phosphatidylethanolamine (dioctadecanoyl, n-C18:0)  (cytosol)
   Genes: WP_022714662.1

58. Acylphosphatase (C18:0)
   H2O + Octadecanoyl-phosphate (n-C18:0) → 2 H+ + Octadecanoate (n-C18:0) + Phosphate  (cytosol)
   Genes: WP_040116035.1

59. 2-acyl-glycerophospho-ethanolamine acyltransferase (n-C18:0), EC 2.3.1.40
   2-Acyl-sn-glycero-3-phosphoethanolamine (n-C18:0) + ATP + Octadecanoate (n-C18:0) → AMP + Phosphatidylethanolamine (dioctadecanoyl, n-C18:0) + Diphosphate  (cytosol)
   Genes: WP_040114900.1 or WP_040116753.1

60. 2-acyl-glycerophospho-glycerol acyltransferase (n-C18:0)
   2-Acyl-sn-glycero-3-phosphoglycerol (n-C18:0) + ATP + Octadecanoate (n-C18:0) → AMP + Phosphatidylglycerol (dioctadecanoyl, n-C18:0) + Diphosphate  (cytosol)
   Genes: WP_040114900.1 or WP_040116753.1

61. Acyl-(acyl carrier protein):phosphate acyltransferase (C18:1)
   H+ + Cis-octadec-11-enoyl-[acyl-carrier protein] (n-C18:1) + Phosphate → Acyl carrier protein + Octadecanoyl-phosphate (n-C18:1)  (cytosol)
   Genes: WP_039844515.1 or (WP_022714691.1 and WP_039844515.1)

62. Acyl-phosphate:glycerol-3-phosphate acyltransferase (C18:1)
   Glycerol 3-phosphate + Octadecanoyl-phosphate (n-C18:1) → 1-octadec-11-enoyl-sn-glycerol 3-phosphate + H+ + Phosphate  (cytosol)
   Genes: WP_039844590.1

63. 1-octadec-7-enoyl-sn-glycerol 3-phosphate O-acyltransferase (n-C18:1), EC 2.3.1.51
   1-octadec-11-enoyl-sn-glycerol 3-phosphate + Cis-octadec-11-enoyl-[acyl-carrier protein] (n-C18:1) → Acyl carrier protein + 1,2-dioctadec-11-enoyl-sn-glycerol 3-phosphate  (cytosol)
   Genes: WP_040116753.1

64. CDP-diacylglycerol synthetase (n-C18:1), EC 2.7.7.41
   CTP + H+ + 1,2-dioctadec-11-enoyl-sn-glycerol 3-phosphate → CDP-1,2-dioctadec-11-enoylglycerol + Diphosphate  (cytosol)
   Genes: WP_040116377.1

65. Phosphatidylglycerol synthase (n-C18:1), EC 2.7.8.5
   CDP-1,2-dioctadec-11-enoylglycerol + Glycerol 3-phosphate → CMP + H+ + Phosphatidylglycerophosphate (dioctadec-11-enoyl, n-C18:1)  (cytosol)
   Genes: WP_039844474.1

66. Phosphatidylserine syntase (n-C18:1), EC 2.7.8.8
   CDP-1,2-dioctadec-11-enoylglycerol + L-Serine → CMP + H+ + Phosphatidylserine (dioctadec-11-enoyl, n-C18:1)  (cytosol)

67. Phosphatidylserine decarboxylase (n-C18:1), EC 4.1.1.65
   H+ + Phosphatidylserine (dioctadec-11-enoyl, n-C18:1) → CO2 + Phosphatidylethanolamine (dioctadec-11-enoyl, n-C18:1)  (cytosol)
   Genes: WP_022714662.1

68. Acylphosphatase (C18:1)
   H2O + Octadecanoyl-phosphate (n-C18:1) → 2 H+ + Octadecenoate (n-C18:1) + Phosphate  (cytosol)
   Genes: WP_040116035.1

69. 2-acyl-glycerophospho-ethanolamine acyltransferase (n-C18:1)
   2-Acyl-sn-glycero-3-phosphoethanolamine (n-C18:1) + ATP + Octadecenoate (n-C18:1) → AMP + Phosphatidylethanolamine (dioctadec-11-enoyl, n-C18:1) + Diphosphate  (cytosol)
   Genes: WP_040114900.1 or WP_040116753.1

70. 2-acyl-glycerophospho-glycerol acyltransferase (n-C18:1)
   2-Acyl-sn-glycero-3-phosphoglycerol (n-C18:1) + ATP + Octadecenoate (n-C18:1) → AMP + Phosphatidylglycerol (dioctadec-11-enoyl, n-C18:1) + Diphosphate  (cytosol)
   Genes: WP_040114900.1 or WP_040116753.1

71. Glycerophosphodiester phosphodiesterase (Glycerophosphocholine), EC 3.1.4.46
   Sn-Glycero-3-phosphocholine + H2O → Choline + Glycerol 3-phosphate + H+  (cytosol)
   Genes: WP_039844258.1 or WP_039844792.1 or WP_039846683.1 or WP_040114455.1 or WP_040115536.1 or WP_040115786.1

72. Glycerol-3-phosphate dehydrogenase (NAD), EC 1.1.1.94
   Glycerol 3-phosphate + NAD+ ⇌ Dihydroxyacetone phosphate + H+ + NADH  (cytosol)
   Genes: WP_039846365.1 or WP_040115602.1

73. Glycerol-3-phosphate dehydrogenase (NADP), EC 1.1.1.94
   Dihydroxyacetone phosphate + H+ + NADPH → Glycerol 3-phosphate + NADP+  (cytosol)
   Genes: WP_039846365.1

74. Glycerophosphodiester phosphodiesterase (Glycerophosphoserine), EC 3.1.4.46
   Glycerophosphoserine + H2O → Glycerol 3-phosphate + H+ + L-Serine  (cytosol)
   Genes: WP_039844258.1 or WP_040114455.1 or WP_040115536.1 or WP_040115786.1

75. Glycerophosphodiester phosphodiesterase (Glycerophosphoinositol), EC 3.1.4.44
   Sn-Glycero-3-phospho-1-inositol + H2O → Glycerol 3-phosphate + H+ + Myo-Inositol  (cytosol)
   Genes: WP_039844258.1 or WP_040114455.1 or WP_040115536.1 or WP_040115786.1

76. Lysophospholipase L2 (2-acylglycerophosphoethanolamine, n-C12:0)
   2-Acyl-sn-glycero-3-phosphoethanolamine (n-C12:0) + H2O → Dodecanoate (n-C12:0) + Sn-Glycero-3-phosphoethanolamine + H+  (cytosol)
   Genes: WP_039846088.1

77. Glycerophosphodiester phosphodiesterase (Glycerophosphoethanolamine), EC 3.1.4.46
   Sn-Glycero-3-phosphoethanolamine + H2O → Ethanolamine + Glycerol 3-phosphate + H+  (cytosol)
   Genes: WP_039844258.1 or WP_039844792.1 or WP_040114455.1 or WP_040115536.1 or WP_040115786.1

78. Lysophospholipase L2 (2-acylglycerophosphoethanolamine, n-C14:0)
   2-Acyl-sn-glycero-3-phosphoethanolamine (n-C14:0) + H2O → Sn-Glycero-3-phosphoethanolamine + H+ + Tetradecanoate (n-C14:0)  (cytosol)
   Genes: WP_039846088.1

79. Lysophospholipase L2 (2-acylglycerophosphoethanolamine, n-C14:1)
   2-Acyl-sn-glycero-3-phosphoethanolamine (n-C14:1) + H2O → Sn-Glycero-3-phosphoethanolamine + H+ + Tetradecenoate (n-C14:1)  (cytosol)
   Genes: WP_039846088.1

80. Lysophospholipase L2 (2-acylglycerophosphoethanolamine, n-C16:0), EC 3.1.1.5
   2-Acyl-sn-glycero-3-phosphoethanolamine (n-C16:0) + H2O → Sn-Glycero-3-phosphoethanolamine + H+ + Hexadecanoate (n-C16:0)  (cytosol)
   Genes: WP_039845375.1 or WP_039846088.1

81. Lysophospholipase L2 (2-acylglycerophosphoethanolamine, n-C16:1)
   2-Acyl-sn-glycero-3-phosphoethanolamine (n-C16:1) + H2O → Sn-Glycero-3-phosphoethanolamine + H+ + Hexadecenoate (n-C16:1)  (cytosol)
   Genes: WP_039846088.1

82. Lysophospholipase L2 (2-acylglycerophosphoethanolamine, n-C18:0), EC 3.1.1.5
   2-Acyl-sn-glycero-3-phosphoethanolamine (n-C18:0) + H2O → Sn-Glycero-3-phosphoethanolamine + H+ + Octadecanoate (n-C18:0)  (cytosol)
   Genes: WP_039845375.1 or WP_039846088.1

83. Lysophospholipase L2 (2-acylglycerophosphoethanolamine, n-C18:1)
   2-Acyl-sn-glycero-3-phosphoethanolamine (n-C18:1) + H2O → Sn-Glycero-3-phosphoethanolamine + H+ + Octadecenoate (n-C18:1)  (cytosol)
   Genes: WP_039846088.1

84. Lysophospholipase L2 (2-acylglycerophosphoglycerol, n-C12:0)
   2-Acyl-sn-glycero-3-phosphoglycerol (n-C12:0) + H2O → Dodecanoate (n-C12:0) + Glycerophosphoglycerol + H+  (cytosol)
   Genes: WP_039846088.1

85. Glycerophosphodiester phosphodiesterase (Glycerophosphoglycerol), EC 3.1.4.46
   Glycerophosphoglycerol + H2O → Glycerol + Glycerol 3-phosphate + H+  (cytosol)
   Genes: WP_039844258.1 or WP_040114455.1 or WP_040115536.1 or WP_040115786.1

86. Lysophospholipase L2 (2-acylglycerophosphoglycerol, n-C14:0)
   2-Acyl-sn-glycero-3-phosphoglycerol (n-C14:0) + H2O → Glycerophosphoglycerol + H+ + Tetradecanoate (n-C14:0)  (cytosol)
   Genes: WP_039846088.1

87. Lysophospholipase L2 (2-acylglycerophosphoglycerol, n-C14:1)
   2-Acyl-sn-glycero-3-phosphoglycerol (n-C14:1) + H2O → Glycerophosphoglycerol + H+ + Tetradecenoate (n-C14:1)  (cytosol)
   Genes: WP_039846088.1

88. Lysophospholipase L2 (2-acylglycerophosphoglycerol, n-C16:0)
   2-Acyl-sn-glycero-3-phosphoglycerol (n-C16:0) + H2O → Glycerophosphoglycerol + H+ + Hexadecanoate (n-C16:0)  (cytosol)
   Genes: WP_039846088.1

89. Lysophospholipase L2 (2-acylglycerophosphoglycerol, n-C16:1)
   2-Acyl-sn-glycero-3-phosphoglycerol (n-C16:1) + H2O → Glycerophosphoglycerol + H+ + Hexadecenoate (n-C16:1)  (cytosol)
   Genes: WP_039846088.1

90. Lysophospholipase L2 (2-acylglycerophosphoglycerol, n-C18:0)
   2-Acyl-sn-glycero-3-phosphoglycerol (n-C18:0) + H2O → Glycerophosphoglycerol + H+ + Octadecanoate (n-C18:0)  (cytosol)
   Genes: WP_039846088.1

91. Lysophospholipase L2 (2-acylglycerophosphoglycerol, n-C18:1)
   2-Acyl-sn-glycero-3-phosphoglycerol (n-C18:1) + H2O → Glycerophosphoglycerol + H+ + Octadecenoate (n-C18:1)  (cytosol)
   Genes: WP_039846088.1

92. Phosphatidylglycerol phosphate phosphatase (periplasm, n-C14:0), EC 3.1.3.27
   H2O + Phosphatidylglycerophosphate (didodecanoyl, n-C12:0) → Phosphatidylglycerol (didodecanoyl, n-C12:0) + Phosphate  (periplasm)

93. Cardiolipin synthase (periplasmic, n-C12:0)
   2 Phosphatidylglycerol (didodecanoyl, n-C12:0) ⇌ Cardiolipin (tetradodecanoyl, n-C12:0) + Glycerol  (periplasm)
   Genes: WP_040116528.1

94. Cardiolipin hydrolase (periplasm, n-C12:0)
   Cardiolipin (tetradodecanoyl, n-C12:0) + H2O → H+ + 1,2-didodecanoyl-sn-glycerol 3-phosphate + Phosphatidylglycerol (didodecanoyl, n-C12:0)  (periplasm)

95. Phospholipase A2 (phosphatidate, n-C12:0) (periplasm), EC 3.1.1.4
   H2O + 1,2-didodecanoyl-sn-glycerol 3-phosphate → 1-dodecanoyl-sn-glycerol 3-phosphate + Dodecanoate (n-C12:0) + H+  (periplasm)

96. Lysophospholipase L1 (2-acylglycerophosphotidate, n-C12:0) (periplasm), EC 3.1.1.5
   1-dodecanoyl-sn-glycerol 3-phosphate + H2O → Dodecanoate (n-C12:0) + Glycerol 3-phosphate + H+  (periplasm)
   Genes: WP_039846388.1

97. Phospholipase A1 (phosphatidylglycerol, n-C12:0) (periplasm)
   H2O + Phosphatidylglycerol (didodecanoyl, n-C12:0) → 2-Acyl-sn-glycero-3-phosphoglycerol (n-C12:0) + Dodecanoate (n-C12:0) + H+  (periplasm)

98. Cardiolipin synthase (periplasmic, n-C14:0)
   2 Phosphatidylglycerol (ditetradecanoyl, n-C14:0) ⇌ Cardiolipin (tetratetradecanoyl, n-C14:0) + Glycerol  (periplasm)
   Genes: WP_040116528.1

99. Cardiolipin hydrolase (periplasm, n-C14:0)
   Cardiolipin (tetratetradecanoyl, n-C14:0) + H2O → H+ + 1,2-ditetradecanoyl-sn-glycerol 3-phosphate + Phosphatidylglycerol (ditetradecanoyl, n-C14:0)  (periplasm)

100. Phospholipase A2 (phosphatidate, n-C14:0) (periplasm), EC 3.1.1.4
   H2O + 1,2-ditetradecanoyl-sn-glycerol 3-phosphate → 1-tetradecanoyl-sn-glycerol 3-phosphate + H+ + Tetradecanoate (n-C14:0)  (periplasm)

101. Lysophospholipase L1 (2-acylglycerophosphotidate, n-C14:0) (periplasm), EC 3.1.1.5
   1-tetradecanoyl-sn-glycerol 3-phosphate + H2O → Glycerol 3-phosphate + H+ + Tetradecanoate (n-C14:0)  (periplasm)
   Genes: WP_039846388.1

102. Phospholipase A1 (phosphatidylglycerol, n-C14:0) (periplasm)
   H2O + Phosphatidylglycerol (ditetradecanoyl, n-C14:0) → 2-Acyl-sn-glycero-3-phosphoglycerol (n-C14:0) + H+ + Tetradecanoate (n-C14:0)  (periplasm)

103. Cardiolipin synthase (periplasmic, n-C14:1)
   2 Phosphatidylglycerol (ditetradec-7-enoyl, n-C14:1) ⇌ Cardiolipin (tetratetradec-7-enoyl, n-C14:1) + Glycerol  (periplasm)
   Genes: WP_040116528.1

104. Cardiolipin hydrolase (periplasm, n-C14:1)
   Cardiolipin (tetratetradec-7-enoyl, n-C14:1) + H2O → H+ + 1,2-ditetradec-7-enoyl-sn-glycerol 3-phosphate + Phosphatidylglycerol (ditetradec-7-enoyl, n-C14:1)  (periplasm)

105. Phospholipase A2 (phosphatidate, n-C14:1) (periplasm), EC 3.1.1.4
   H2O + 1,2-ditetradec-7-enoyl-sn-glycerol 3-phosphate → 1-tetradec-7-enoyl-sn-glycerol 3-phosphate + H+ + Tetradecenoate (n-C14:1)  (periplasm)

106. Lysophospholipase L1 (2-acylglycerophosphotidate, n-C14:1) (periplasm), EC 3.1.1.5
   1-tetradec-7-enoyl-sn-glycerol 3-phosphate + H2O → Glycerol 3-phosphate + H+ + Tetradecenoate (n-C14:1)  (periplasm)
   Genes: WP_039846388.1

107. Phospholipase A1 (phosphatidylglycerol, n-C14:1) (periplasm)
   H2O + Phosphatidylglycerol (ditetradec-7-enoyl, n-C14:1) → 2-Acyl-sn-glycero-3-phosphoglycerol (n-C14:1) + H+ + Tetradecenoate (n-C14:1)  (periplasm)

108. Cardiolipin synthase (periplasmic, n-C16:0)
   2 Phosphatidylglycerol (dihexadecanoyl, n-C16:0) ⇌ Cardiolipin (tetrahexadecanoyl, n-C16:0) + Glycerol  (periplasm)
   Genes: WP_040116528.1

109. Cardiolipin hydrolase (periplasm, n-C16:0)
   Cardiolipin (tetrahexadecanoyl, n-C16:0) + H2O → H+ + 1,2-dihexadecanoyl-sn-glycerol 3-phosphate + Phosphatidylglycerol (dihexadecanoyl, n-C16:0)  (periplasm)

110. Phospholipase A2 (phosphatidate, n-C16:0) (periplasm), EC 3.1.1.4
   H2O + 1,2-dihexadecanoyl-sn-glycerol 3-phosphate → 1-hexadecanoyl-sn-glycerol 3-phosphate + H+ + Hexadecanoate (n-C16:0)  (periplasm)

111. Lysophospholipase L1 (2-acylglycerophosphotidate, n-C16:0) (periplasm), EC 3.1.1.5
   1-hexadecanoyl-sn-glycerol 3-phosphate + H2O → Glycerol 3-phosphate + H+ + Hexadecanoate (n-C16:0)  (periplasm)
   Genes: WP_039846388.1

112. Phospholipase A1 (phosphatidylglycerol, n-C16:0) (periplasm)
   H2O + Phosphatidylglycerol (dihexadecanoyl, n-C16:0) → 2-Acyl-sn-glycero-3-phosphoglycerol (n-C16:0) + H+ + Hexadecanoate (n-C16:0)  (periplasm)

113. Phospholipase A2 (phosphatidylglycerol, n-C16:0) (periplasm)
   H2O + Phosphatidylglycerol (dihexadecanoyl, n-C16:0) → 1-Acyl-sn-glycero-3-phosphoglycerol (n-C16:0) + H+ + Hexadecanoate (n-C16:0)  (periplasm)

114. Lysophospholipase L1 (2-acylglycerophosphoglycerol, n-C16:0) (periplasm)
   1-Acyl-sn-glycero-3-phosphoglycerol (n-C16:0) + H2O → Glycerophosphoglycerol + H+ + Hexadecanoate (n-C16:0)  (periplasm)
   Genes: WP_039846388.1

115. Cardiolipin synthase (periplasmic, n-C16:1)
   2 Phosphatidylglycerol (dihexadec-9-enoyl, n-C16:1) ⇌ Cardiolipin (tetrahexadec-9-enoyl, n-C16:1) + Glycerol  (periplasm)
   Genes: WP_040116528.1

116. Cardiolipin hydrolase (periplasm, n-C16:1)
   Cardiolipin (tetrahexadec-9-enoyl, n-C16:1) + H2O → H+ + 1,2-dihexadec-9-enoyl-sn-glycerol 3-phosphate + Phosphatidylglycerol (dihexadec-9-enoyl, n-C16:1)  (periplasm)

117. Phospholipase A2 (phosphatidate, n-C16:1) (periplasm)
   H2O + 1,2-dihexadec-9-enoyl-sn-glycerol 3-phosphate → 1-hexadec-9-enoyl-sn-glycerol 3-phosphate + H+ + Hexadecenoate (n-C16:1)  (periplasm)

118. Lysophospholipase L1 (2-acylglycerophosphotidate, n-C16:1) (periplasm)
   1-hexadec-9-enoyl-sn-glycerol 3-phosphate + H2O → Glycerol 3-phosphate + H+ + Hexadecenoate (n-C16:1)  (periplasm)
   Genes: WP_039846388.1

119. Phospholipase A1 (phosphatidylglycerol, n-C16:1) (periplasm)
   H2O + Phosphatidylglycerol (dihexadec-9-enoyl, n-C16:1) → 2-Acyl-sn-glycero-3-phosphoglycerol (n-C16:1) + H+ + Hexadecenoate (n-C16:1)  (periplasm)

120. Cardiolipin synthase (periplasmic, n-C18:0)
   2 Phosphatidylglycerol (dioctadecanoyl, n-C18:0) ⇌ Cardiolipin (tetraoctadecanoyl, n-C18:0) + Glycerol  (periplasm)
   Genes: WP_040116528.1

121. Cardiolipin hydrolase (periplasm, n-C18:0)
   Cardiolipin (tetraoctadecanoyl, n-C18:0) + H2O → H+ + 1,2-dioctadecanoyl-sn-glycerol 3-phosphate + Phosphatidylglycerol (dioctadecanoyl, n-C18:0)  (periplasm)

122. Phospholipase A2 (phosphatidate, n-C18:0) (periplasm), EC 3.1.1.4
   H2O + 1,2-dioctadecanoyl-sn-glycerol 3-phosphate → 1-octadecanoyl-sn-glycerol 3-phosphate + H+ + Octadecanoate (n-C18:0)  (periplasm)

123. Lysophospholipase L1 (2-acylglycerophosphotidate, n-C18:0) (periplasm), EC 3.1.1.5
   1-octadecanoyl-sn-glycerol 3-phosphate + H2O → Glycerol 3-phosphate + H+ + Octadecanoate (n-C18:0)  (periplasm)
   Genes: WP_039846388.1

124. Phospholipase A1 (phosphatidylglycerol, n-C18:0) (periplasm)
   H2O + Phosphatidylglycerol (dioctadecanoyl, n-C18:0) → 2-Acyl-sn-glycero-3-phosphoglycerol (n-C18:0) + H+ + Octadecanoate (n-C18:0)  (periplasm)

125. Cardiolipin synthase (periplasmic, n-C18:1)
   2 Phosphatidylglycerol (dioctadec-11-enoyl, n-C18:1) ⇌ Cardiolipin (tetraoctadec-11-enoyl, n-C18:1) + Glycerol  (periplasm)
   Genes: WP_040116528.1

126. Cardiolipin hydrolase (periplasm, n-C18:1)
   Cardiolipin (tetraoctadec-11-enoyl, n-C18:1) + H2O → H+ + 1,2-dioctadec-11-enoyl-sn-glycerol 3-phosphate + Phosphatidylglycerol (dioctadec-11-enoyl, n-C18:1)  (periplasm)

127. Phospholipase A2 (phosphatidate, n-C18:1) (periplasm)
   H2O + 1,2-dioctadec-11-enoyl-sn-glycerol 3-phosphate → 1-octadec-11-enoyl-sn-glycerol 3-phosphate + H+ + Octadecenoate (n-C18:1)  (periplasm)

128. Lysophospholipase L1 (2-acylglycerophosphotidate, n-C18:1) (periplasm)
   1-octadec-11-enoyl-sn-glycerol 3-phosphate + H2O → Glycerol 3-phosphate + H+ + Octadecenoate (n-C18:1)  (periplasm)
   Genes: WP_039846388.1

129. Phospholipase A1 (phosphatidylglycerol, n-C18:1) (periplasm)
   H2O + Phosphatidylglycerol (dioctadec-11-enoyl, n-C18:1) → 2-Acyl-sn-glycero-3-phosphoglycerol (n-C18:1) + H+ + Octadecenoate (n-C18:1)  (periplasm)

130. Phosphatidylglycerol phosphate phosphatase (periplasm, n-C14:0)
   H2O + Phosphatidylglycerophosphate (ditetradecanoyl, n-C14:0) → Phosphatidylglycerol (ditetradecanoyl, n-C14:0) + Phosphate  (periplasm)

131. Phosphatidylglycerol phosphate phosphatase (periplasm, n-C14:1)
   H2O + Phosphatidylglycerophosphate (ditetradec-7-enoyl, n-C14:1) → Phosphatidylglycerol (ditetradec-7-enoyl, n-C14:1) + Phosphate  (periplasm)

132. Phosphatidylglycerol phosphate phosphatase (periplasm, n-C16:0), EC 3.1.3.27
   H2O + Phosphatidylglycerophosphate (dihexadecanoyl, n-C16:0) → Phosphatidylglycerol (dihexadecanoyl, n-C16:0) + Phosphate  (periplasm)

133. Phosphatidylglycerol phosphate phosphatase (periplasm, n-C16:1), EC 3.1.3.27
   H2O + Phosphatidylglycerophosphate (dihexadec-9-enoyl, n-C16:1) → Phosphatidylglycerol (dihexadec-9-enoyl, n-C16:1) + Phosphate  (periplasm)

134. Phosphatidylglycerol phosphate phosphatase (periplasm, n-C18:0), EC 3.1.3.27
   H2O + Phosphatidylglycerophosphate (dioctadecanoyl, n-C18:0) → Phosphatidylglycerol (dioctadecanoyl, n-C18:0) + Phosphate  (periplasm)

135. Phosphatidylglycerol phosphate phosphatase (periplasm, n-C18:1), EC 3.1.3.27
   H2O + Phosphatidylglycerophosphate (dioctadec-11-enoyl, n-C18:1) → Phosphatidylglycerol (dioctadec-11-enoyl, n-C18:1) + Phosphate  (periplasm)

136. Phospholipase A1 (phosphatidylethanolamine, n-C12:0) (periplasm)
   H2O + Phosphatidylethanolamine (didodecanoyl, n-C12:0) → 2-Acyl-sn-glycero-3-phosphoethanolamine (n-C12:0) + Dodecanoate (n-C12:0) + H+  (periplasm)

137. Phospholipase A1 (phosphatidylethanolamine, n-C14:0) (periplasm)
   H2O + Phosphatidylethanolamine (ditetradecanoyl, n-C14:0) → 2-Acyl-sn-glycero-3-phosphoethanolamine (n-C14:0) + H+ + Tetradecanoate (n-C14:0)  (periplasm)

138. Phospholipase A1 (phosphatidylethanolamine, n-C14:1) (periplasm)
   H2O + Phosphatidylethanolamine (ditetradec-7-enoyl, n-C14:1) → 2-Acyl-sn-glycero-3-phosphoethanolamine (n-C14:1) + H+ + Tetradecenoate (n-C14:1)  (periplasm)

139. Phospholipase A1 (phosphatidylethanolamine, n-C16:1) (periplasm)
   H2O + Phosphatidylethanolamine (dihexadec-9enoyl, n-C16:1) → 2-Acyl-sn-glycero-3-phosphoethanolamine (n-C16:1) + H+ + Hexadecenoate (n-C16:1)  (periplasm)

140. Phospholipase A1 (phosphatidylethanolamine, n-C18:1) (periplasm)
   H2O + Phosphatidylethanolamine (dioctadec-11-enoyl, n-C18:1) → 2-Acyl-sn-glycero-3-phosphoethanolamine (n-C18:1) + H+ + Octadecenoate (n-C18:1)  (periplasm)

141. Phospholipase A2 (phosphatidylethanolamine, n-C16:0) (periplasm)
   H2O + Phosphatidylethanolamine (dihexadecanoyl, n-C16:0) → 1-Acyl-sn-glycero-3-phosphoethanolamine (n-C16:0) + H+ + Hexadecanoate (n-C16:0)  (periplasm)

142. Lysophospholipase L1 (2-acylglycerophosphoethanolamine, n-C16:0) (periplasm)
   1-Acyl-sn-glycero-3-phosphoethanolamine (n-C16:0) + H2O → Sn-Glycero-3-phosphoethanolamine + H+ + Hexadecanoate (n-C16:0)  (periplasm)
   Genes: WP_039846388.1

143. Phospholipase A2 (phosphatidylethanolamine, n-C18:0) (periplasm)
   H2O + Phosphatidylethanolamine (dioctadecanoyl, n-C18:0) → 1-Acyl-sn-glycero-3-phosphoethanolamine (n-C18:0) + H+ + Octadecanoate (n-C18:0)  (periplasm)

144. Lysophospholipase L1 (2-acylglycerophosphoethanolamine, n-C18:0) (periplasm)
   1-Acyl-sn-glycero-3-phosphoethanolamine (n-C18:0) + H2O → Sn-Glycero-3-phosphoethanolamine + H+ + Octadecanoate (n-C18:0)  (periplasm)
   Genes: WP_039846388.1